Organism: Mesorhizobium plurifarium. Proteins placed by automatic annotation (unreviewed entries).

Sub-pathway: UDP-N-acetyl-alpha-D-glucosamine from N-acetyl-alpha-D-glucosamine 1-phosphate
Step 1 of 1: UDP-N-acetylglucosamine diphosphorylase (EC 2.7.7.23); glucosamine-1-phosphate N-acetyltransferase (EC 2.3.1.157). Genes: glmU (MPL3356_240172, A0A090DN26)
  N-acetyl-alpha-D-glucosamine 1-phosphate + UTP + H(+) = UDP-N-acetyl-alpha-D-glucosamine + diphosphate [RHEA:13509]
  alpha-D-glucosamine 1-phosphate + acetyl-CoA = N-acetyl-alpha-D-glucosamine 1-phosphate + CoA + H(+) [RHEA:13725]

Pathway: UDP-N-acetyl-alpha-D-glucosamine biosynthesis (nucleotide-sugar biosynthesis) in Mesorhizobium plurifarium.
